Reactions with no subsystem in Calothrix sp. PCC 7507 (part 2 of 2)
Subsystem of KBase model GCF_000316575.1, a genome-scale metabolic model of Calothrix sp. PCC 7507. It holds 212 reactions and 218 genes.

103. 12-methyl-3-hydroxy-tetra-decanoyl-ACP hydro-lyase (rxn05377_c0), EC 4.2.1.0
   12-methyl-3-hydroxy-tetra-decanoyl-ACP => H2O + 12-methyl-trans-tetra-dec-2-enoyl-ACP  (cytosol)

104. 12-methyl-trans-tetra-dec-2-enoyl-ACP:NAD+ oxidoreductase (A-specific) (rxn05437_c0), EC 1.3.1.0
   NADH + H+ + 12-methyl-trans-tetra-dec-2-enoyl-ACP => NAD + 12-methyl-tetra-decanoyl-ACP  (cytosol)
   Genes: CAL7507_RS12630

105. 12-methyl-tetra-decanoyl-ACP:malonyl-[acyl-carrier-protein] C-acyltransferase (decarboxylating) (rxn05379_c0), EC 2.3.1.0
   Malonyl-acyl-carrierprotein- + 12-methyl-tetra-decanoyl-ACP => CO2 + ACP + 14-methyl-3-oxo-hexa-decanoyl-ACP  (cytosol)
   Genes: CAL7507_RS13300 and CAL7507_RS24280 and CAL7507_RS20110 and CAL7507_RS24885 and CAL7507_RS15775

106. 14-methyl-3-oxo-hexa-decanoyl-ACP:NADP+ oxidoreductase (rxn05380_c0), EC 1.1.1.0
   NADPH + H+ + 14-methyl-3-oxo-hexa-decanoyl-ACP <=> NADP + 14-methyl-3-hydroxy-hexa-decanoyl-ACP  (cytosol)
   Genes: CAL7507_RS17765 and CAL7507_RS05785 and CAL7507_RS15835 and CAL7507_RS15855 and CAL7507_RS05240 and CAL7507_RS02670 and CAL7507_RS11120 and CAL7507_RS26985 and CAL7507_RS27460 and CAL7507_RS14405 and CAL7507_RS11715 and CAL7507_RS17795 and CAL7507_RS15580

107. 14-methyl-3-hydroxy-hexa-decanoyl-ACP hydro-lyase (rxn05381_c0), EC 4.2.1.0
   14-methyl-3-hydroxy-hexa-decanoyl-ACP => H2O + 14-methyl-trans-hexa-dec-2-enoyl-ACP  (cytosol)

108. 14-methyl-trans-hexa-dec-2-enoyl-ACP:NAD+ oxidoreductase (A-specific) (rxn05438_c0), EC 1.3.1.0
   NADH + H+ + 14-methyl-trans-hexa-dec-2-enoyl-ACP => NAD + 14-methyl-hexa-decanoyl-ACP  (cytosol)
   Genes: CAL7507_RS12630

109. anteisoheptadecanoyl-lipoteichoic acid synthesis (n=24), linked, N-acetylglucosamine substituted (rxn10311_c0), EC 2.7.8.-
   24 UDP-N-acetylglucosamine + Anteisoheptadecanoyllipoteichoic acid (n=24), linked, unsubstituted <=> 24 UDP + Anteisoheptadecanoyllipoteichoic acid (n=24), linked, N-acetyl-D-glucosamine  (cytosol)
   Genes: CAL7507_RS05245 and CAL7507_RS18335

110. citrate hydroxymutase (rxn00973_c0), EC 4.2.1.3
   Citrate <=> Isocitrate  (cytosol)
   Genes: CAL7507_RS19780

111. DNA replication (rxn13783_c0)
   => DNA replication  (cytosol)
   Genes: CAL7507_RS08350 and CAL7507_RS06960 and CAL7507_RS22495 and CAL7507_RS13370 and CAL7507_RS13790 and CAL7507_RS13255 and CAL7507_RS00010 and CAL7507_RS13060 and CAL7507_RS25085 and CAL7507_RS30075 and CAL7507_RS06755 and CAL7507_RS02495 and CAL7507_RS23070 and CAL7507_RS00005 and CAL7507_RS02810 and CAL7507_RS09410 and CAL7507_RS04210 and CAL7507_RS19655 and CAL7507_RS08595 and CAL7507_RS22800 and CAL7507_RS20280

112. rxn12008 (rxn12008_c0), EC 2.5.1.-
   Isopentenyldiphosphate + all-trans-Heptaprenyl diphosphate => PPi + H+ + Farnesylfarnesylgeraniol  (cytosol)
   Genes: CAL7507_RS12360 or CAL7507_RS04255

113. (E)-octaprenyl-diphosphate:isopentenyl-diphosphate octaprenyltranstransferase (rxn05028_c0), EC 2.5.1.-, 2.5.1.84, 2.5.1.85
   Isopentenyldiphosphate + Farnesylfarnesylgeraniol => PPi + H+ + Solanesyl diphosphate  (cytosol)
   Genes: CAL7507_RS04255

114. aminopeptidase (rxn12637_c0), EC 3.4.13.18
   H2O + gly-asp-L <=> Glycine + L-Aspartate  (cytosol)
   Genes: (CAL7507_RS08745 and CAL7507_RS28560) or (CAL7507_RS15765 and CAL7507_RS08870) or CAL7507_RS23235 or CAL7507_RS23235

115. Gly-Phe aminopeptidase (rxn12846_c0), EC 3.4.11.2
   H2O + Gly-Phe <=> Glycine + L-Phenylalanine  (cytosol)
   Genes: (CAL7507_RS08745 and CAL7507_RS28560) or (CAL7507_RS15765 and CAL7507_RS08870) or CAL7507_RS23235 or CAL7507_RS23235

116. aminopeptidase (rxn12641_c0), EC 3.4.13.18
   H2O + L-alanylglycine <=> Glycine + L-Alanine  (cytosol)
   Genes: (CAL7507_RS28560 and CAL7507_RS08745) or (CAL7507_RS15765 and CAL7507_RS08870) or CAL7507_RS23235 or CAL7507_RS23235

117. Gly-Try aminopeptidase (rxn12847_c0), EC 3.4.11.2
   H2O + Gly-Tyr <=> Glycine + L-Tyrosine  (cytosol)
   Genes: (CAL7507_RS28560 and CAL7507_RS08745) or (CAL7507_RS15765 and CAL7507_RS08870) or CAL7507_RS23235 or CAL7507_RS23235

118. aminopeptidase (rxn12646_c0), EC 3.4.13.18
   H2O + Gly-Gln <=> Glycine + L-Glutamine  (cytosol)
   Genes: (CAL7507_RS08745 and CAL7507_RS28560) or (CAL7507_RS15765 and CAL7507_RS08870) or CAL7507_RS23235 or CAL7507_RS23235

119. Gly-Cys aminopeptidase (rxn12844_c0), EC 3.4.11.2
   H2O + Gly-Cys <=> Glycine + L-Cysteine  (cytosol)
   Genes: (CAL7507_RS28560 and CAL7507_RS08745) or (CAL7507_RS15765 and CAL7507_RS08870) or CAL7507_RS23235 or CAL7507_RS23235

120. methionyl aminopeptidase (rxn12634_c0)
   H2O + gly-glu-L <=> L-Glutamate + Glycine  (cytosol)
   Genes: (CAL7507_RS08745 and CAL7507_RS28560) or (CAL7507_RS15765 and CAL7507_RS08870) or CAL7507_RS23235 or CAL7507_RS23235

121. 10-Formyltetrahydrofolate:L-glutamate ligase (ADP-forming) (rxn01210_c0), EC 6.3.2.12, 6.3.2.17
   ATP + L-Glutamate + 10-Formyltetrahydrofolate => ADP + Phosphate + H+ + 10-Formyl-THF-L-glutamate  (cytosol)
   Genes: CAL7507_RS08235

122. methionyl aminopeptidase (rxn12640_c0)
   H2O + ala-L-glu-L <=> L-Glutamate + L-Alanine  (cytosol)
   Genes: (CAL7507_RS08745 and CAL7507_RS28560) or (CAL7507_RS15765 and CAL7507_RS08870) or CAL7507_RS23235 or CAL7507_RS23235

123. 4-Hydroxy-L-glutamate:2-oxoglutarate aminotransferase (rxn02339_c0), EC 2.6.1.23
   2-Oxoglutarate + 4-Hydroxy-L-glutamate <=> L-Glutamate + 4-Hydroxy-2-oxoglutarate  (cytosol)
   Genes: CAL7507_RS26320 and CAL7507_RS14785 and CAL7507_RS03745 and CAL7507_RS11170 and CAL7507_RS29405

124. gamma-glutamyltranspeptidase family protein (rxn02792_c0), EC 2.3.2.2
   L-Glutamate + H+ + L-3-Cyanoalanine => H2O + CO2 + gamma-Glutamyl-3-aminopropiononitrile  (cytosol)
   Genes: CAL7507_RS16510

125. Hydrogenobyrinate  <=> Hydrogenobyrinate a,c diamide (rxn11544_c0)
   H2O + 2 ATP + 2 L-Glutamine + Hydrogenobyrinate <=> 2 ADP + PPi + 2 L-Glutamate + H+ + Hydrogenobyrinate diamide  (cytosol)
   Genes: CAL7507_RS22030

126. methionyl aminopeptidase (rxn12644_c0)
   H2O + ala-L-Thr-L <=> L-Alanine + L-Threonine  (cytosol)
   Genes: (CAL7507_RS08745 and CAL7507_RS28560) or (CAL7507_RS15765 and CAL7507_RS08870) or CAL7507_RS23235 or CAL7507_RS23235

127. aminopeptidase (rxn12639_c0), EC 3.4.13.18
   H2O + Ala-Gln <=> L-Alanine + L-Glutamine  (cytosol)
   Genes: (CAL7507_RS08745 and CAL7507_RS28560) or (CAL7507_RS15765 and CAL7507_RS08870) or CAL7507_RS23235 or CAL7507_RS23235

128. aminopeptidase (rxn12633_c0), EC 3.4.13.18
   H2O + ala-L-asp-L <=> L-Alanine + L-Aspartate  (cytosol)
   Genes: (CAL7507_RS28560 and CAL7507_RS08745) or (CAL7507_RS15765 and CAL7507_RS08870) or CAL7507_RS23235 or CAL7507_RS23235

129. aminopeptidase (rxn12642_c0), EC 3.4.13.18
   H2O + Ala-His <=> L-Alanine + L-Histidine  (cytosol)
   Genes: (CAL7507_RS08745 and CAL7507_RS28560) or (CAL7507_RS15765 and CAL7507_RS08870) or CAL7507_RS23235 or CAL7507_RS23235

130. methionyl aminopeptidase (rxn12636_c0)
   H2O + H+ + met-L-ala-L <=> L-Alanine + L-Methionine  (cytosol)
   Genes: (CAL7507_RS28560 and CAL7507_RS08745) or (CAL7507_RS15765 and CAL7507_RS08870) or CAL7507_RS23235 or CAL7507_RS23235

131. aminopeptidase (rxn12635_c0), EC 3.4.13.18
   H2O + Gly-Met <=> Glycine + L-Methionine  (cytosol)
   Genes: (CAL7507_RS28560 and CAL7507_RS08745) or (CAL7507_RS15765 and CAL7507_RS08870) or CAL7507_RS23235 or CAL7507_RS23235

132. Gly-Leu aminopeptidase (rxn12845_c0), EC 3.4.11.2
   H2O + Gly-Leu <=> Glycine + L-Leucine  (cytosol)
   Genes: (CAL7507_RS28560 and CAL7507_RS08745) or (CAL7507_RS15765 and CAL7507_RS08870) or CAL7507_RS23235 or CAL7507_RS23235

133. methionyl aminopeptidase (rxn12645_c0)
   H2O + gly-asn-L <=> Glycine + L-Asparagine  (cytosol)
   Genes: (CAL7507_RS28560 and CAL7507_RS08745) or (CAL7507_RS15765 and CAL7507_RS08870) or CAL7507_RS23235 or CAL7507_RS23235

134. rxn11940 (rxn11940_c0)
   H2O + NAD + Mg-Protoporphyrin IX 13-monomethyl ester <=> NADH + H+ + 13(1)-Hydroxy-Mg-protoporphyrin IX 13-monomethyl ester  (cytosol)
   Genes: CAL7507_RS07265

135. rxn11941 (rxn11941_c0)
   NAD + 13(1)-Hydroxy-Mg-protoporphyrin IX 13-monomethyl ester <=> NADH + H+ + 13(1)-Oxo-Mg-protoporphyrin IX 13-monomethyl ester  (cytosol)
   Genes: CAL7507_RS07265

136. rxn11942 (rxn11942_c0)
   NAD + 13(1)-Oxo-Mg-protoporphyrin IX 13-monomethyl ester <=> NADH + 2 H+ + Divinylprotochlorophyllide  (cytosol)
   Genes: CAL7507_RS07265

137. 2-Acetolactate carboxy-lyase (rxn02113_c0), EC 4.1.1.5
   H+ + ALCTT => CO2 + ACTN  (cytosol)
   Genes: CAL7507_RS02690

138. NAD kinase (dTTP) (rxn10060_c0), EC 2.7.1.23
   NAD + TTP <=> NADP + H+ + dTDP  (cytosol)
   Genes: CAL7507_RS26530 and CAL7507_RS11410

139. palmitoyl-lipoteichoic acid synthesis (n=24), linked, N-acetylglucosamine substituted (rxn10307_c0), EC 2.7.8.-
   24 UDP-N-acetylglucosamine + Palmitoyllipoteichoic acid (n=24), linked, unsubstituted <=> 24 UDP + Palmitoyllipoteichoic acid (n=24), linked, N-acetyl-D-glucosamine  (cytosol)
   Genes: CAL7507_RS05245 and CAL7507_RS18335

140. methionyl aminopeptidase (rxn12638_c0)
   H2O + gly-pro-L => Glycine + L-Proline  (cytosol)
   Genes: (CAL7507_RS28560 and CAL7507_RS08745) or (CAL7507_RS15765 and CAL7507_RS08870) or CAL7507_RS23235 or CAL7507_RS23235

141. (S)-2-methylbutanoyl-CoA:oxygen 2,3-oxidoreductase (rxn02268_c0), EC 1.3.99.2
   O2 + 2 2-Methylbutyryl-CoA => 2 H2O + 2 Tiglyl-CoA  (cytosol)
   Genes: CAL7507_RS06020 or CAL7507_RS24535

142. FACOAL150(anteiso) (rxn05248_c0), EC 6.2.1.3
   ATP + CoA + fa4 => PPi + AMP + fa4coa  (cytosol)
   Genes: CAL7507_RS13310 and CAL7507_RS13295 and CAL7507_RS12685 and CAL7507_RS24540 and CAL7507_RS28080 and CAL7507_RS13325 and CAL7507_RS18980 and CAL7507_RS22470 and CAL7507_RS13275 and CAL7507_RS13280 and CAL7507_RS26845

143. anteisopentadecanoyl-lipoteichoic acid synthesis (n=24), linked, N-acetylglucosamine substituted (rxn10314_c0), EC 2.7.8.-
   24 UDP-N-acetylglucosamine + Anteisopentadecanoyllipoteichoic acid (n=24), linked, unsubstituted <=> 24 UDP + Anteisopentadecanoyllipoteichoic acid (n=24), linked, N-acetyl-D-glucosamine  (cytosol)
   Genes: CAL7507_RS05245 and CAL7507_RS18335

144. NCAIR synthetase and NCAIR mutase (rxn05229_c0)
   ATP + H2CO3 + AIR => ADP + Phosphate + H+ + 5'-Phosphoribosyl-4-carboxy-5-aminoimidazole  (cytosol)
   Genes: CAL7507_RS03675 and CAL7507_RS15895

145. FMN-dependent monooxygenase (hexanesulfonate) (rxn10067_c0)
   O2 + FMNH2 + hexanesulfonate => H2O + FMN + H+ + Sulfite + hexanal  (cytosol)
   Genes: CAL7507_RS06030 and CAL7507_RS21730 and CAL7507_RS06705

146. sulphite reductase (rxn05902_c0), EC 1.8.7.1
   3 H2O + H2S + 3 Oxidizedferredoxin <=> 6 H+ + Sulfite + 3 Reducedferredoxin  (cytosol)
   Genes: CAL7507_RS09685

147. pyruvate ferredoxin oxidoreductase (rxn05938_c0), EC 1.2.7.1
   CO2 + Acetyl-CoA + H+ + Reducedferredoxin <=> CoA + Pyruvate + Oxidizedferredoxin  (cytosol)
   Genes: CAL7507_RS26445

148. 2-Acetolactate pyruvate-lyase (carboxylating) (rxn02185_c0), EC 2.2.1.6
   TPP + ALCTT <=> Pyruvate + 2-Hydroxyethyl-ThPP  (cytosol)
   Genes: CAL7507_RS01325 and CAL7507_RS21045

149. (S)-2-Aceto-2-hydroxybutanoate pyruvate-lyase (carboxylating) (rxn03194_c0), EC 2.2.1.6
   2-Oxobutyrate + 2-Hydroxyethyl-ThPP <=> TPP + 2-Aceto-2-hydroxybutanoate  (cytosol)
   Genes: CAL7507_RS01325 and CAL7507_RS21045

150. 14-methyl-trans-pentadec-2-enoyl-ACP:NAD+ oxidoreductase (A-specific) (rxn05450_c0), EC 1.3.1.0
   NADH + H+ + 14-methyl-trans-pentadec-2-enoyl-ACP => NAD + 14-methyl-pentadecanoyl-ACP  (cytosol)
   Genes: CAL7507_RS12630

151. 4-amino-5-hydroxymethyl-2-methylpyrimidine synthetase (rxn09997_c0)
   H2O + AIR <=> 0.5 O2 + Phosphate + H+ + Glycolaldehyde + Toxopyrimidine  (cytosol)
   Genes: CAL7507_RS26100

152. Acetyl-CoA:carbon-dioxide ligase (ADP-forming) (rxn06673_c0), EC 6.4.1.2
   Acetyl-CoA + Carboxybiotin-carboxyl-carrier protein => Malonyl-CoA + Holo-[carboxylase]  (cytosol)
   Genes: CAL7507_RS27195 and CAL7507_RS22170

153. 10-methyl-trans-undec-2-enoyl-ACP:NAD+ oxidoreductase (A-specific) (rxn05448_c0), EC 1.3.1.0
   NADH + H+ + 10-methyl-trans-undec-2-enoyl-ACP => NAD + 10-methyl-undecanoyl-ACP  (cytosol)
   Genes: CAL7507_RS12630

154. 10-methyl-undecanoyl-ACP:malonyl-[acyl-carrier-protein] C-acyltransferase (decarboxylating) (rxn05425_c0), EC 2.3.1.0
   Malonyl-acyl-carrierprotein- + 10-methyl-undecanoyl-ACP => CO2 + ACP + 12-methyl-3-oxo-tridecanoyl-ACP  (cytosol)
   Genes: CAL7507_RS13300 and CAL7507_RS24280 and CAL7507_RS20110 and CAL7507_RS24885 and CAL7507_RS15775

155. 12-methyl-3-oxo-tridecanoyl-ACP:NADP+ oxidoreductase (rxn05426_c0), EC 1.1.1.0
   NADPH + H+ + 12-methyl-3-oxo-tridecanoyl-ACP <=> NADP + 12-methyl-3-hydroxy-tridecanoyl-ACP  (cytosol)
   Genes: CAL7507_RS17765 and CAL7507_RS05785 and CAL7507_RS15835 and CAL7507_RS15855 and CAL7507_RS14405 and CAL7507_RS02670 and CAL7507_RS11120 and CAL7507_RS26985 and CAL7507_RS27460 and CAL7507_RS05240 and CAL7507_RS11715 and CAL7507_RS17795 and CAL7507_RS15580

156. 6-methyl-trans-hept-2-enoyl-ACP:NAD+ oxidoreductase (A-specific) (rxn05446_c0), EC 1.3.1.0
   NADH + H+ + 6-methyl-trans-hept-2-enoyl-ACP => NAD + 6-methyl-heptanoyl-ACP  (cytosol)
   Genes: CAL7507_RS12630

157. 6-methyl-heptanoyl-ACP:malonyl-[acyl-carrier-protein] C-acyltransferase (decarboxylating) (rxn05417_c0), EC 2.3.1.0
   Malonyl-acyl-carrierprotein- + 6-methyl-heptanoyl-ACP => CO2 + ACP + 8-methyl-3-oxo-nonanoyl-ACP  (cytosol)
   Genes: CAL7507_RS13300 and CAL7507_RS24280 and CAL7507_RS20110 and CAL7507_RS24885 and CAL7507_RS15775

158. 8-methyl-3-oxo-nonanoyl-ACP:NADP+ oxidoreductase (rxn05418_c0), EC 1.1.1.0
   NADPH + H+ + 8-methyl-3-oxo-nonanoyl-ACP <=> NADP + 8-methyl-3-hydroxy-nonanoyl-ACP  (cytosol)
   Genes: CAL7507_RS17765 and CAL7507_RS05785 and CAL7507_RS15835 and CAL7507_RS15855 and CAL7507_RS14405 and CAL7507_RS02670 and CAL7507_RS11120 and CAL7507_RS26985 and CAL7507_RS27460 and CAL7507_RS05240 and CAL7507_RS11715 and CAL7507_RS17795 and CAL7507_RS15580

159. guanylate kinase (GMP:dATP) (rxn09562_c0)
   H+ + dATP + GMP <=> GDP + dADP  (cytosol)
   Genes: CAL7507_RS04285

160. RNA transcription (rxn13784_c0)
   => RNA transcription  (cytosol)
   Genes: CAL7507_RS16900 and CAL7507_RS13360 and CAL7507_RS16585 and CAL7507_RS20135 and CAL7507_RS03955 and CAL7507_RS09510 and CAL7507_RS16170 and CAL7507_RS14975

161. Ferrocytochrome-c:oxygen oxidoreductase (rxn00058_c0), EC 1.7.2.1, 1.9.3.1
   O2 + 4 H+ + 4 Cytochrome c2+ <=> 2 H2O + 4 Cytochrome c3+  (cytosol)
   Genes: (CAL7507_RS12550 and CAL7507_RS00795 and CAL7507_RS21250) or (CAL7507_RS12555 and CAL7507_RS21245 and CAL7507_RS00790) or (CAL7507_RS21240 and CAL7507_RS00785 and CAL7507_RS12560)

162. aldehyde dehydrogenase (aminoacetaldehyde, NAD) (rxn05735_c0)
   H2O + NAD + Aminoacetaldehyde => NADH + Glycine + 2 H+  (cytosol)
   Genes: CAL7507_RS23495 and CAL7507_RS20510

163. aminopeptidase (rxn12643_c0), EC 3.4.13.18
   H2O + Ala-Leu => L-Alanine + L-Leucine  (cytosol)
   Genes: (CAL7507_RS28560 and CAL7507_RS08745) or (CAL7507_RS15765 and CAL7507_RS08870) or CAL7507_RS23235 or CAL7507_RS23235

164. FACOAL170(anteiso) (rxn05251_c0), EC 6.2.1.3
   ATP + CoA + fa12 => PPi + AMP + fa12coa  (cytosol)
   Genes: CAL7507_RS13310 and CAL7507_RS13275 and CAL7507_RS24540 and CAL7507_RS12685 and CAL7507_RS28080 and CAL7507_RS18980 and CAL7507_RS13325 and CAL7507_RS22470 and CAL7507_RS13295 and CAL7507_RS13280 and CAL7507_RS26845

165. 2-octaprenyl-6-methoxyphenol hydroxylase (rxn12224_c0)
   O2 + 2-Octaprenyl-6-methoxyphenol => H2O + 2-Octaprenyl-6-methoxy-1,4-benzoquinone  (cytosol)
   Genes: CAL7507_RS08760

166. Protein biosynthesis (rxn13782_c0)
   => Protein biosynthesis  (cytosol)
   Genes: CAL7507_RS16930 and CAL7507_RS08985 and CAL7507_RS16880 and CAL7507_RS16875 and CAL7507_RS24450 and CAL7507_RS22510 and CAL7507_RS17005 and CAL7507_RS17000 and CAL7507_RS07195 and CAL7507_RS03015 and CAL7507_RS07805 and CAL7507_RS06735 and CAL7507_RS19650 and CAL7507_RS16990 and CAL7507_RS16935 and CAL7507_RS05100 and CAL7507_RS16995 and CAL7507_RS07540 and CAL7507_RS16530 and CAL7507_RS16305 and CAL7507_RS23515 and CAL7507_RS10250 and CAL7507_RS29470 and CAL7507_RS16275 and CAL7507_RS08995 and CAL7507_RS09025 and CAL7507_RS18310 and CAL7507_RS16940 and CAL7507_RS10765 and CAL7507_RS22720 and CAL7507_RS28410 and CAL7507_RS13165 and CAL7507_RS18740 and CAL7507_RS17015 and CAL7507_RS15420 and CAL7507_RS16910 and CAL7507_RS16905 and CAL7507_RS14160 and CAL7507_RS08190 and CAL7507_RS14140 and CAL7507_RS17010 and CAL7507_RS16985 and CAL7507_RS15385 and CAL7507_RS08990 and CAL7507_RS14145 and CAL7507_RS10650 and CAL7507_RS00905 and CAL7507_RS24805 and CAL7507_RS16980 and CAL7507_RS20990 and CAL7507_RS16970 and CAL7507_RS27250 and CAL7507_RS16960 and CAL7507_RS22665 and CAL7507_RS22890 and CAL7507_RS23845 and CAL7507_RS03020 and CAL7507_RS16885 and CAL7507_RS22505 and CAL7507_RS10405 and CAL7507_RS04715 and CAL7507_RS16945 and CAL7507_RS29305 and CAL7507_RS14000 and CAL7507_RS14990 and CAL7507_RS16895 and CAL7507_RS08325 and CAL7507_RS23430 and CAL7507_RS16955 and CAL7507_RS27930 and CAL7507_RS16950 and CAL7507_RS28930 and CAL7507_RS16975 and CAL7507_RS16965

167. Adenosine 3',5'-bisphosphate 3'-phosphohydrolase (rxn00137_c0), EC 3.1.3.7
   H2O + Adenosine 3-5-bisphosphate => Phosphate + AMP  (cytosol)
   Genes: CAL7507_RS15395

168. FMNH2-dependent monooxygenase (butanesulfonate) (rxn08470_c0), EC 1.14.14.5
   O2 + FMNH2 + butanesulfonate => H2O + FMN + H+ + Sulfite + Butanal  (cytosol)
   Genes: CAL7507_RS06030 and CAL7507_RS21730 and CAL7507_RS06705

169. acyl-CoA dehydrogenase (decanoyl-CoA) (rxn10012_c0)
   NADH + H+ + (2E)-Decenoyl-CoA => NAD + Decanoyl-CoA  (cytosol)
   Genes: CAL7507_RS06020

170. ATP:D-fructose 6-phosphotransferase (rxn00547_c0), EC 2.7.1.1, 2.7.1.4
   ATP + D-Fructose <=> ADP + H+ + D-fructose-6-phosphate  (cytosol)
   Genes: CAL7507_RS11900

171. D-mannose-6-phosphate aldose-ketose-isomerase (rxn00559_c0), EC 5.3.1.8
   D-mannose-6-phosphate <=> D-fructose-6-phosphate  (cytosol)
   Genes: CAL7507_RS14130 and CAL7507_RS22020

172. D-glucose-6-phosphate aldose-ketose-isomerase (rxn00558_c0), EC 5.3.1.9
   D-glucose-6-phosphate <=> D-fructose-6-phosphate  (cytosol)
   Genes: CAL7507_RS03835 and CAL7507_RS07045

173. teichuronic acid (n=45), unlinked, GalNAc-GlcA repeated (rxn09996_c0)
   45 UDPglucuronate + 45 UDP-N-acetyl-D-galactosamine <=> 45 UDP + 45 UMP + teichuronic acid (GlcA + GalNac, 45 repeating unit)  (cytosol)
   Genes: CAL7507_RS09030

174. 2-Acetolactate methylmutase (rxn02187_c0), EC 5.4.99.3
   ALCTT <=> 2-Oxo-3-hydroxyisovalerate  (cytosol)
   Genes: CAL7507_RS08710

175. 3-Oxooctodecanoyl-ACP:malonyl-[acyl-carrier-protein] C-acyltransferase (decarboxylating) (rxn05460_c0), EC 2.3.1.0
   hexadecanoyl-acp + Malonyl-acyl-carrierprotein- => CO2 + ACP + 3-Oxooctodecanoyl-ACP  (cytosol)
   Genes: CAL7507_RS13300 and CAL7507_RS24280 and CAL7507_RS20110 and CAL7507_RS24885 and CAL7507_RS15775

176. 3-Hydroxyoctodecanoyl-ACP:NADP+ oxidoreductase (rxn05461_c0), EC 1.1.1.0
   NADPH + H+ + 3-Oxooctodecanoyl-ACP <=> NADP + 3-Hydroxyoctodecanoyl-ACP  (cytosol)
   Genes: CAL7507_RS17765 and CAL7507_RS05785 and CAL7507_RS15835 and CAL7507_RS15855 and CAL7507_RS05240 and CAL7507_RS14405 and CAL7507_RS11120 and CAL7507_RS26985 and CAL7507_RS27460 and CAL7507_RS02670 and CAL7507_RS11715 and CAL7507_RS17795 and CAL7507_RS15580

177. isopentadecanoyl-lipoteichoic acid synthesis (n=24), linked, N-acetylglucosamine substituted (rxn10313_c0), EC 2.7.8.-
   24 UDP-N-acetylglucosamine + Isopentadecanoyllipoteichoic acid (n=24), linked, unsubstituted <=> 24 UDP + Isopentadecanoyllipoteichoic acid (n=24), linked, N-acetyl-D-glucosamine  (cytosol)
   Genes: CAL7507_RS05245 and CAL7507_RS18335

178. rxn04132 (rxn04132_c0)
   H2O + 5-Hydroxyisourate => CO2 + H+ + (R)-Allantoin  (cytosol)

179. isoheptadecanoyl-lipoteichoic acid synthesis (n=24), linked, N-acetylglucosamine substituted (rxn10310_c0), EC 2.7.8.-
   24 UDP-N-acetylglucosamine + Isoheptadecanoyllipoteichoic acid (n=24), linked, unsubstituted <=> 24 UDP + Isoheptadecanoyllipoteichoic acid (n=24), linked, N-acetyl-D-glucosamine  (cytosol)
   Genes: CAL7507_RS05245 and CAL7507_RS18335

180. FACOAL140(ISO) (rxn05247_c0), EC 6.2.1.3
   ATP + CoA + fa1 => PPi + AMP + fa1coa  (cytosol)
   Genes: CAL7507_RS13310 and CAL7507_RS13295 and CAL7507_RS12685 and CAL7507_RS24540 and CAL7507_RS28080 and CAL7507_RS13325 and CAL7507_RS18980 and CAL7507_RS22470 and CAL7507_RS13275 and CAL7507_RS13280 and CAL7507_RS26845

181. 4-methyl-trans-pent-2-enoyl-ACP:NAD+ oxidoreductase (A-specific) (rxn05445_c0), EC 1.3.1.0
   NADH + H+ + 4-methyl-trans-pent-2-enoyl-ACP => NAD + 4-methyl-pentanoyl-ACP  (cytosol)
   Genes: CAL7507_RS12630

182. 4-methyl-pentanoyl-ACP:malonyl-[acyl-carrier-protein] C-acyltransferase (decarboxylating) (rxn05413_c0), EC 2.3.1.0
   Malonyl-acyl-carrierprotein- + 4-methyl-pentanoyl-ACP => CO2 + ACP + 6-methyl-3-oxo-heptanoyl-ACP  (cytosol)
   Genes: CAL7507_RS13300 and CAL7507_RS24280 and CAL7507_RS20110 and CAL7507_RS24885 and CAL7507_RS15775

183. 6-methyl-3-oxo-heptanoyl-ACP:NADP+ oxidoreductase (rxn05414_c0), EC 1.1.1.0
   NADPH + H+ + 6-methyl-3-oxo-heptanoyl-ACP <=> NADP + 6-methyl-3-hydroxy-heptanoyl-ACP  (cytosol)
   Genes: CAL7507_RS17765 and CAL7507_RS05785 and CAL7507_RS15835 and CAL7507_RS15855 and CAL7507_RS05240 and CAL7507_RS14405 and CAL7507_RS11120 and CAL7507_RS02670 and CAL7507_RS27460 and CAL7507_RS26985 and CAL7507_RS11715 and CAL7507_RS17795 and CAL7507_RS15580

184. 12-methyl-trans-tridec-2-enoyl-ACP:NAD+ oxidoreductase (A-specific) (rxn05449_c0), EC 1.3.1.0
   NADH + H+ + 12-methyl-trans-tridec-2-enoyl-ACP => NAD + 12-methyl-tridecanoyl-ACP  (cytosol)
   Genes: CAL7507_RS12630

185. 12-methyl-tridecanoyl-ACP:malonyl-[acyl-carrier-protein] C-acyltransferase (decarboxylating) (rxn05429_c0), EC 2.3.1.0
   Malonyl-acyl-carrierprotein- + 12-methyl-tridecanoyl-ACP => CO2 + ACP + 14-methyl-3-oxo-pentadecanoyl-ACP  (cytosol)
   Genes: CAL7507_RS13300 and CAL7507_RS24280 and CAL7507_RS20110 and CAL7507_RS24885 and CAL7507_RS15775

186. 14-methyl-3-oxo-pentadecanoyl-ACP:NADP+ oxidoreductase (rxn05430_c0), EC 1.1.1.0
   NADPH + H+ + 14-methyl-3-oxo-pentadecanoyl-ACP <=> NADP + 14-methyl-3-hydroxy-pentadecanoyl-ACP  (cytosol)
   Genes: CAL7507_RS17765 and CAL7507_RS05785 and CAL7507_RS15835 and CAL7507_RS15855 and CAL7507_RS14405 and CAL7507_RS02670 and CAL7507_RS11120 and CAL7507_RS26985 and CAL7507_RS27460 and CAL7507_RS05240 and CAL7507_RS11715 and CAL7507_RS17795 and CAL7507_RS15580

187. Glycerone phosphate phosphohydrolase (alkaline optimum) (rxn00743_c0), EC 3.1.3.1, 3.1.3.2
   H2O + Glycerone-phosphate => Phosphate + Glycerone  (cytosol)
   Genes: CAL7507_RS12100 and CAL7507_RS30120 and CAL7507_RS07445

188. glycerol-3-phosphate: acyl-coa acyltransferase (16:0) (rxn10202_c0), EC 2.3.1.15
   H+ + Glycerol-3-phosphate + Palmitoyl-CoA => CoA + 1-hexadecanoyl-sn-glycerol 3-phosphate  (cytosol)
   Genes: CAL7507_RS15770 and CAL7507_RS27690

189. palmitoyl-1-acylglycerol-3-phosphate O-acyltransferase (rxn10211_c0), EC 2.3.1.51
   Palmitoyl-CoA + 1-hexadecanoyl-sn-glycerol 3-phosphate => CoA + 1,2-dihexadecanoyl-sn-glycerol 3-phosphate  (cytosol)
   Genes: CAL7507_RS15785 and CAL7507_RS14310 and CAL7507_RS24825

190. 4a-hydroxytetrahydrobiopterin hydro-lyase (rxn03236_c0), EC 4.2.1.96
   4a-Hydroxytetrahydrobiopterin <=> H2O + Dihydrobiopterin  (cytosol)
   Genes: CAL7507_RS18195

191. FACOAL170(ISO) (rxn05252_c0), EC 6.2.1.3
   ATP + CoA + fa11 => PPi + AMP + fa11coa  (cytosol)
   Genes: CAL7507_RS13310 and CAL7507_RS13275 and CAL7507_RS12685 and CAL7507_RS24540 and CAL7507_RS28080 and CAL7507_RS18980 and CAL7507_RS13325 and CAL7507_RS22470 and CAL7507_RS13295 and CAL7507_RS13280 and CAL7507_RS26845

192. stearoyl-lipoteichoic acid synthesis (n=24), linked, N-acetylglucosamine substituted (rxn10309_c0), EC 2.7.8.-
   24 UDP-N-acetylglucosamine + Stearoyllipoteichoic acid (n=24), linked, unsubstituted <=> 24 UDP + Stearoyllipoteichoic acid (n=24), linked, N-acetyl-D-glucosamine  (cytosol)
   Genes: CAL7507_RS05245 and CAL7507_RS18335

193. FACOAL150(ISO) (rxn05249_c0), EC 6.2.1.3
   ATP + CoA + fa3 => PPi + AMP + fa3coa  (cytosol)
   Genes: CAL7507_RS13310 and CAL7507_RS12685 and CAL7507_RS24540 and CAL7507_RS13275 and CAL7507_RS28080 and CAL7507_RS13325 and CAL7507_RS18980 and CAL7507_RS22470 and CAL7507_RS13295 and CAL7507_RS13280 and CAL7507_RS26845

194. Dihydrolipoamide:NAD+ oxidoreductase (rxn01241_c0), EC 1.8.1.4
   NAD + Dihydrolipoamide <=> NADH + H+ + Lipoamide  (cytosol)
   Genes: CAL7507_RS26590 or CAL7507_RS26590

195. isohexadecanoyl-lipoteichoic acid synthesis (n=24), linked, N-acetylglucosamine substituted (rxn10315_c0), EC 2.7.8.-
   24 UDP-N-acetylglucosamine + Isohexadecanoyllipoteichoic acid (n=24), linked, unsubstituted <=> 24 UDP + Isohexadecanoyllipoteichoic acid (n=24), linked, N-acetyl-D-glucosamine  (cytosol)
   Genes: CAL7507_RS05245 and CAL7507_RS18335

196. 8-methyl-trans-non-2-enoyl-ACP:NAD+ oxidoreductase (A-specific) (rxn05447_c0), EC 1.3.1.0
   NADH + H+ + 8-methyl-trans-non-2-enoyl-ACP => NAD + 8-methyl-nonanoyl-ACP  (cytosol)
   Genes: CAL7507_RS12630

197. 8-methyl-nonanoyl-ACP:malonyl-[acyl-carrier-protein] C-acyltransferase (decarboxylating) (rxn05421_c0), EC 2.3.1.0
   Malonyl-acyl-carrierprotein- + 8-methyl-nonanoyl-ACP => CO2 + ACP + 10-methyl-3-oxo-undecanoyl-ACP  (cytosol)
   Genes: CAL7507_RS13300 and CAL7507_RS24280 and CAL7507_RS20110 and CAL7507_RS24885 and CAL7507_RS15775

198. 10-methyl-3-oxo-undecanoyl-ACP:NADP+ oxidoreductase (rxn05422_c0), EC 1.1.1.0
   NADPH + H+ + 10-methyl-3-oxo-undecanoyl-ACP <=> NADP + 10-methyl-3-hydroxy-undecanoyl-ACP  (cytosol)
   Genes: CAL7507_RS17765 and CAL7507_RS05785 and CAL7507_RS15835 and CAL7507_RS15855 and CAL7507_RS05240 and CAL7507_RS14405 and CAL7507_RS11120 and CAL7507_RS02670 and CAL7507_RS27460 and CAL7507_RS26985 and CAL7507_RS11715 and CAL7507_RS17795 and CAL7507_RS15580

199. 1,4-alpha-glucan-branching enzyme (rxn05740_c0)
   Phosphate + Glycogen <=> Glucose-1-phosphate + glycogen(n-1)  (cytosol)
   Genes: CAL7507_RS08670

200. acyl-CoA dehydrogenase (dodecanoyl-CoA) (rxn10013_c0)
   NADH + H+ + (2E)-Dodecenoyl-CoA => NAD + Lauroyl-CoA  (cytosol)
   Genes: CAL7507_RS06020

201. rxn04133 (rxn04133_c0)
   H2O + 5-Hydroxyisourate => CO2 + H+ + Allantoin  (cytosol)

202. myristoyl-lipoteichoic acid synthesis (n=24), linked, N-acetylglucosamine substituted (rxn10308_c0), EC 2.7.8.-
   24 UDP-N-acetylglucosamine + Myristoyllipoteichoic acid (n=24), linked, unsubstituted <=> 24 UDP + Myristoyllipoteichoic acid (n=24), linked, N-acetyl-D-glucosamine  (cytosol)
   Genes: CAL7507_RS05245 and CAL7507_RS18335

203. trans-Octodec-2-enoyl-ACP:NAD+ oxidoreductase (A-specific) (rxn05464_c0), EC 1.3.1.0
   NADH + H+ + trans-Octodec-2-enoyl-ACP => NAD + Octodecanoyl-ACP  (cytosol)
   Genes: CAL7507_RS12630

204. 2-Methylpropanoyl-CoA:oxygen 2,3-oxidoreductase (rxn01923_c0), EC 1.3.99.2
   O2 + 2 Isobutyryl-CoA => 2 H2O + 2 Methacrylyl-CoA  (cytosol)
   Genes: CAL7507_RS24535

205. isotetradecanoyl-lipoteichoic acid synthesis (n=24), linked, N-acetylglucosamine substituted (rxn10312_c0), EC 2.7.8.-
   24 UDP-N-acetylglucosamine + Isotetradecanoyllipoteichoic acid (n=24), linked, unsubstituted <=> 24 UDP + Isotetradecanoyllipoteichoic acid (n=24), linked, N-acetyl-D-glucosamine  (cytosol)
   Genes: CAL7507_RS05245 and CAL7507_RS18335

206. 2-Deoxyuridine,2-oxoglutarate:oxygen oxidoreductase (2'-hydroxylating) (rxn01369_c0), EC 1.14.11.3
   CO2 + Succinate + Uridine => O2 + 2-Oxoglutarate + Deoxyuridine  (cytosol)

207. 2-octaprenylphenol hydroxylase (rxn12225_c0)
   O2 + 2 2-Octaprenylphenol => 2 2-Octaprenyl-6-hydroxyphenol  (cytosol)

208. stearoyl-cardiolipin synthase (rxn10336_c0)
   2 Phosphatidylglycerol dioctadecanoyl => Glycerol + Stearoylcardiolipin (B. subtilis)  (cytosol)

209. peptide-methionine:thioredoxin-disulfide S-oxidoreductase (rxn07438_c0), EC 1.8.4.12
   H2O + trdox + Peptide-L-methionine <=> trdrd + Peptide-L-methionine (R)-S-oxide  (cytosol)
   Genes: CAL7507_RS06855

210. hydrogen peroxide reductase (thioredoxin) (rxn09296_c0), EC 1.11.1.-
   H2O2 + trdrd => 2 H2O + trdox  (cytosol)
   Genes: CAL7507_RS29495 and CAL7507_RS19260 and CAL7507_RS06740 and CAL7507_RS03740

211. Spermidine synthase (rxn13085_c0)
   S-Adenosyl-L-methionine + Putrescine => CO2 + 5-Methylthioadenosine + Spermidine  (cytosol)

212. S-Adenosyl-L-methionine hydrolase (rxn00125_c0), EC 3.3.1.2
   H+ + 5-Methylthioadenosine + L-Homoserine => H2O + S-Adenosyl-L-methionine  (cytosol)